Arginine biosynthesis in Candidatus Comchoanobacter bicostacola Comchoano-1

Genome GCF_024172705.1 (Gammaproteobacteria); 2 of 12 orthologous groups present.

- ArgE, Acetylornithine deacetylase (COG0624; EC 3.5.1.16): MMH89_RS03120 (WP_258567993.1, 379 aa)
- CarB, Carbamoylphosphate synthase large subunit (COG0458; EC 6.3.5.5): MMH89_RS02395 (WP_258568781.1, 352 aa)
Not found in this genome: ArgA (COG1246), ArgJ (COG1364), ArgB (COG0548), ArgC (COG0002), ArgD (COG0160), ArgD (COG4992), CarA (COG0505), ArgF (COG0078), ArgG (COG0137), ArgH (COG0165)
